Organism: Mucuna pruriens. Proteins placed by automatic annotation (unreviewed entries).

Other members. Genes: RIBF2 (CR513_13344, A0A371HK02)

Pathway: FAD biosynthesis (cofactor biosynthesis) in Mucuna pruriens.
